Organism: Acer truncatum
Source: MapMan bin assignment (PLAZA 5.0)

Genes assigned to this bin (1):
- Atru.chr6.1767

MapMan bin: External stimuli response > virus > tobamovirus multiplication > replication host factor (TOM2A)
Identifier: 26.11.2.2
Parent bin: External stimuli response > virus > tobamovirus multiplication
